Tyrosine metabolism - Candidatus Nitrosacidococcus tergens
KEGG pathway ntg00350
Organism: Candidatus Nitrosacidococcus tergens (Prokaryotes > Bacteria > other Gammaproteobacteria > Nitrosacidococcus)
Genes are placed on KEGG's reference pathway by orthology. The organism may not use every step.
Only part of this genome's gene assignments is listed here.
Class: Metabolism > Amino acid metabolism

[Reactions]
L-Tyrosine <=> 3-(4-Hydroxyphenyl)pyruvate. L-Tyrosine + 2-Oxoglutarate <=> 3-(4-Hydroxyphenyl)pyruvate + L-Glutamate (R00734, EC 2.6.1.1, 2.6.1.9). Catalysed by aspartate aminotransferase: aspC (NSCAC_1014); histidinol-phosphate aminotransferase: hisC (NSCAC_0881), hisC (NSCAC_1567).
3,4-Dihydroxy-L-phenylalanine => Dopamine. 3,4-Dihydroxy-L-phenylalanine <=> Dopamine + CO2 (R02080, EC 4.1.1.28). Catalysed by aromatic-L-amino-acid/L-tryptophan decarboxylase: DDC (NSCAC_0134).
L-Tyrosine => Tyramine. L-Tyrosine <=> Tyramine + CO2 (R00736, EC 4.1.1.28). Catalysed by aromatic-L-amino-acid/L-tryptophan decarboxylase: DDC.
3,4-Dihydroxyphenylethyleneglycol <=> 3,4-Dihydroxymandelaldehyde. 3,4-Dihydroxyphenylethyleneglycol + NAD+ <=> 3,4-Dihydroxymandelaldehyde + NADH + H+ (R04880, EC 1.1.1.1). Catalysed by S-(hydroxymethyl)glutathione dehydrogenase / alcohol dehydrogenase: frmA (NSCAC_0625).
